Aradu.U3SNU targets
Arachis duranensis, PlantRegMap

Method: promoter scan with the factor's binding motif, no further support

Genes with the motif in their promoter (252):
Aradu.H31A8, Aradu.VX4H0, Aradu.341VH, Aradu.RR01N, Aradu.EH3DA, Aradu.SY7UM, Aradu.H6WT7, Aradu.Z2N9K, Aradu.7D15Q, Aradu.9T701, Aradu.NHH15, Aradu.LT6MY, Aradu.49YEL, Aradu.9RA3K, Aradu.EV1NV, Aradu.99U2B, Aradu.95TRS, Aradu.W7117, Aradu.YA97R, Aradu.KN9WR, Aradu.Z4T5A, Aradu.VC3NJ, Aradu.D9JNM, Aradu.UR9Q8, Aradu.UI0N2,
Aradu.C98MB, Aradu.HH6D7, Aradu.4LJ0K, Aradu.C3HA1, Aradu.U0QAT, Aradu.S42HR, Aradu.LIH6D, Aradu.47ZIP, Aradu.AU9I9, Aradu.79WL3, Aradu.469PA, Aradu.B02WU, Aradu.AH1L9, Aradu.QS8M2, Aradu.VKM3T, Aradu.YGS80, Aradu.8Z3KQ, Aradu.VQA02, Aradu.VSC5I, Aradu.85GDR, Aradu.QX2YQ, Aradu.A1Z9G, Aradu.HUS6A, Aradu.Z5Y8Q, Aradu.RGC9H,
Aradu.D1TJL, Aradu.E1M4X, Aradu.UP3E6, Aradu.G08YM, Aradu.6F552, Aradu.G8TH8, Aradu.L44BT, Aradu.N7H5E, Aradu.JAT8P, Aradu.1ES3P, Aradu.9B3W7, Aradu.71YTP, Aradu.23UZB, Aradu.7SC2J, Aradu.G78T6, Aradu.NSR89, Aradu.Z5IUC, Aradu.EVW0U, Aradu.2P8HG, Aradu.X5EYQ, Aradu.CQF8J, Aradu.8BE3R, Aradu.36WJI, Aradu.NW4LN, Aradu.I959C,
Aradu.TR8YP, Aradu.I3Y2E, Aradu.L8BYH, Aradu.C67FQ, Aradu.M49GJ, Aradu.9C8KD, Aradu.H99D5, Aradu.5XQ31, Aradu.C7X7Y, Aradu.V4EJV, Aradu.NU807, Aradu.37MW6, Aradu.N5DK2, Aradu.657DW, Aradu.MNY25, Aradu.3V7AR, Aradu.TCH19, Aradu.IY0H8, Aradu.T30EH, Aradu.39QNU, Aradu.P4W2F, Aradu.79ST2, Aradu.99JLM, Aradu.9R9X3, Aradu.2S5CB,
Aradu.P9SSQ, Aradu.B7ARX, Aradu.C0K46, Aradu.940LV, Aradu.WM524, Aradu.8A6VJ, Aradu.7B67F, Aradu.QU6R4, Aradu.L6MX4, Aradu.L86UJ, Aradu.S44IV, Aradu.ZXE5G, Aradu.PHY21, Aradu.U5BST, Aradu.RJ0UE, Aradu.WVF97, Aradu.Q615P, Aradu.G61PM, Aradu.N0LVM, Aradu.HU8ZS, Aradu.CA14N, Aradu.ISL1Y, Aradu.K5HUU, Aradu.XM6E6, Aradu.132XZ,
Aradu.P38LI, Aradu.KQ6ER, Aradu.ZBR4N, Aradu.ZL9WT, Aradu.E9V4C, Aradu.9VQ7B, Aradu.RR9G6, Aradu.H94BA, Aradu.TKG0E, Aradu.9F14F, Aradu.57UGD, Aradu.KH5IQ, Aradu.KS1BV, Aradu.SLR42, Aradu.TXC64, Aradu.IR1JZ, Aradu.3P1E3, Aradu.V24GR, Aradu.ACG3Y, Aradu.F64Z1, Aradu.4L72B, Aradu.3GX0M, Aradu.VPD8U, Aradu.RA1LP, Aradu.6EI5D,
Aradu.UBA1Y, Aradu.64P0A, Aradu.ZA47A, Aradu.49VWN, Aradu.KFS00, Aradu.37RMG, Aradu.R6VBU, Aradu.JH5EZ, Aradu.VF4GA, Aradu.788TI, Aradu.4PL56, Aradu.YMP7N, Aradu.FR9NZ, Aradu.MK13L, Aradu.LNC81, Aradu.D0Z1K, Aradu.VFG4E, Aradu.8C4W9, Aradu.S4MY9, Aradu.7E69U, Aradu.HVG4L, Aradu.RL0NG, Aradu.6X22V, Aradu.UY5UB, Aradu.7F7LP,
Aradu.BS1BG, Aradu.HQ2UL, Aradu.NP3UT, Aradu.T1R1P, Aradu.MS83L, Aradu.9MZ2X, Aradu.MYH5B, Aradu.N21E2, Aradu.RA2FT, Aradu.0UT8M, Aradu.XBU3R, Aradu.TX9D6, Aradu.JH1LG, Aradu.EYP74, Aradu.BX9V6, Aradu.4X2FZ, Aradu.KD2FK, Aradu.PUN0Z, Aradu.J75FD, Aradu.FK6GI, Aradu.542S7, Aradu.C5KQ2, Aradu.26E0V, Aradu.FXA95, Aradu.DW77L,
Aradu.C70ST, Aradu.PIT6T, Aradu.4NY6W, Aradu.KU2K2, Aradu.U5PCL, Aradu.G8IB0, Aradu.CUD1F, Aradu.QU946, Aradu.FWM9C, Aradu.8Z41T, Aradu.RJC8F, Aradu.A2J7X, Aradu.73MTJ, Aradu.Y1TMX, Aradu.Q0RR1, Aradu.EJI6Q, Aradu.W1BNF, Aradu.61J19, Aradu.Q4764, Aradu.ZDZ0A, Aradu.ZR9ZC, Aradu.ZT7EE, Aradu.Q8QQK, Aradu.5SI2X, Aradu.D1HZX,
Aradu.SY4PF, Aradu.07B82, Aradu.4S1TT, Aradu.BP51F, Aradu.0FM96, Aradu.D8HQK, Aradu.W6S9Q, Aradu.QPP4F, Aradu.2E91C, Aradu.QD5DS, Aradu.NUX2L, Aradu.M8LS1, Aradu.55ME1, Aradu.F54T9, Aradu.494EG, Aradu.H510H, Aradu.B5GNC, Aradu.S38BN, Aradu.59Y8H, Aradu.PWM70, Aradu.B328N, Aradu.FW65S, Aradu.V2V9V, Aradu.T9US5, Aradu.KGT5H,
Aradu.88QB9, Aradu.LYL9H
